Purine and Pyrimidine Biosynthesis in Herbiconiux ginsengi CGMCC 4 3491
Subsystem of EMBL GEMs Herbiconiux ginsengi CGMCC 4 3491, a genome-scale metabolic model of Herbiconiux ginsengi CGMCC 4 3491. It holds 21 reactions and 22 genes.
The model file names no subsystems; reactions are grouped by the subsystem or pathway that their identifiers have in BiGG, VMH, KEGG or MetaCyc, so a group may be only a fragment of its pathway.

- L-Aspartate + GTP + IMP → N6-(1,2-Dicarboxyethyl)-AMP + GDP + 2 H+ + Phosphate in the cytosol. Adenylosuccinate synthase (EC 6.3.4.4), encoded by WP_092550925.1.
- N6-(1,2-Dicarboxyethyl)-AMP ⇌ AMP + Fumarate in the cytosol. Adenylsuccinate lyase (EC 4.3.2.2), encoded by WP_092550395.1.
- (S)-2-[5-Amino-1-(5-phospho-D-ribosyl)imidazole-4-carboxamido]succinate ⇌ 5-Amino-1-(5-Phospho-D-ribosyl)imidazole-4-carboxamide + Fumarate in the cytosol. Adenylosuccinate lyase (EC 4.3.2.2), encoded by WP_092550395.1.
- 10-Formyltetrahydrofolate + 5-Amino-1-(5-Phospho-D-ribosyl)imidazole-4-carboxamide ⇌ 5-Formamido-1-(5-phospho-D-ribosyl)imidazole-4-carboxamide + 5,6,7,8-Tetrahydrofolate in the cytosol. Phosphoribosylaminoimidazolecarboxamide formyltransferase (EC 2.1.2.3), encoded by WP_092547826.1.
- H2O + IMP ⇌ 5-Formamido-1-(5-phospho-D-ribosyl)imidazole-4-carboxamide in the cytosol. IMP cyclohydrolase (EC 3.5.4.10), encoded by WP_092547826.1.
- 10-Formyltetrahydrofolate + N1-(5-Phospho-D-ribosyl)glycinamide ⇌ N2-Formyl-N1-(5-phospho-D-ribosyl)glycinamide + H+ + 5,6,7,8-Tetrahydrofolate in the cytosol. Phosphoribosylglycinamide formyltransferase (EC 2.1.2.2), encoded by WP_092551747.1.
- ATP + N2-Formyl-N1-(5-phospho-D-ribosyl)glycinamide + L-Glutamine + H2O → ADP + 2-(Formamido)-N1-(5-phospho-D-ribosyl)acetamidine + L-Glutamate + H+ + Phosphate in the cytosol. Phosphoribosylformylglycinamidine synthase (EC 6.3.5.3), encoded by WP_092550985.1 and WP_092551120.1.
- ATP + 2-(Formamido)-N1-(5-phospho-D-ribosyl)acetamidine → ADP + 5-amino-1-(5-phospho-D-ribosyl)imidazole + 2 H+ + Phosphate in the cytosol. Phosphoribosylaminoimidazole synthase (EC 6.3.3.1), encoded by WP_092551302.1.
- L-Aspartate + Carbamoyl phosphate → N-Carbamoyl-L-aspartate + H+ + Phosphate in the cytosol. Aspartate carbamoyltransferase (EC 2.1.3.2), encoded by WP_092552825.1.
- (S)-Dihydroorotate + H2O ⇌ N-Carbamoyl-L-aspartate + H+ in the cytosol. Dihydroorotase (EC 3.5.2.3), encoded by WP_092552828.1.
- ATP + L-Glutamine + H2O + UTP → ADP + CTP + L-Glutamate + 2 H+ + Phosphate in the cytosol. CTP synthase (glutamine) (EC 6.3.4.2), encoded by WP_092557013.1.
- (S)-Dihydroorotate + Ubiquinone-8 → Orotate + Ubiquinol-8 in the cytosol. Dihydoorotic acid dehydrogenase (quinone8), encoded by WP_092552275.1.
- Orotidine 5'-phosphate + Diphosphate ⇌ Orotate + 5-Phospho-alpha-D-ribose 1-diphosphate in the cytosol. Orotate phosphoribosyltransferase (EC 2.4.2.10), encoded by WP_092550665.1.
- L-Glutamine + H2O + 5-Phospho-alpha-D-ribose 1-diphosphate → L-Glutamate + Diphosphate + 5-Phospho-beta-D-ribosylamine in the cytosol. Glutamine phosphoribosyldiphosphate amidotransferase (EC 2.4.2.14), encoded by WP_092551277.1 or WP_092556963.1.
- ATP + Glycine + 5-Phospho-beta-D-ribosylamine ⇌ ADP + N1-(5-Phospho-D-ribosyl)glycinamide + H+ + Phosphate in the cytosol. Phosphoribosylglycinamide synthase (EC 6.3.4.13), encoded by WP_092551323.1.
- (S)-Dihydroorotate + Menaquinone 8 → Menaquinol 8 + Orotate in the cytosol. Dihydroorotic acid (menaquinone-8), encoded by WP_092552275.1.
- H2O + IMP + Nicotinamide adenine dinucleotide → H+ + Nicotinamide adenine dinucleotide - reduced + Xanthosine 5'-phosphate in the cytosol. IMP dehydrogenase (EC 1.1.1.205), encoded by WP_092547856.1 or (WP_092547856.1 and WP_092547867.1 and WP_092553557.1).
- ATP + Ammonium + Xanthosine 5'-phosphate → AMP + GMP + 2 H+ + Diphosphate in the cytosol. GMP synthase (EC 6.3.5.2), encoded by WP_092549157.1.
- ATP + L-Glutamine + H2O + Xanthosine 5'-phosphate → AMP + L-Glutamate + GMP + 2 H+ + Diphosphate in the cytosol. GMP synthase (EC 6.3.5.2), encoded by WP_092549157.1 or WP_092551750.1.
- H+ + Orotidine 5'-phosphate → CO2 + UMP in the cytosol. Orotidine-5'-phosphate decarboxylase (EC 4.1.1.23), encoded by WP_092552837.1.
- 5-amino-1-(5-phospho-D-ribosyl)imidazole-4-carboxylate + L-Aspartate + ATP → (S)-2-[5-Amino-1-(5-phospho-D-ribosyl)imidazole-4-carboxamido]succinate + ADP + H+ + Phosphate in the cytosol. Phosphoribosylaminoimidazolesuccinocarboxamide synthase (EC 6.3.2.6), encoded by WP_092551320.1.